Pathway: Selenocompound metabolism - Marinobacterium rhizophilum
KEGG pathway mrz00450
Organism: Marinobacterium rhizophilum (Prokaryotes > Bacteria > other Gammaproteobacteria > Marinobacterium)
Projected from a reference pathway through KEGG orthologs, so not all of it need apply to this organism.
Only part of this genome's gene assignments is listed here.
Class: Metabolism > Metabolism of other amino acids

Reactions
  Selenate => Adenylyl selenate. ATP + Selenate <=> Diphosphate + Adenylyl selenate (R04929, EC 2.7.7.4). Catalysed by sulfate adenylyltransferase subunit 1: cysN (KDW95_09820); sulfate adenylyltransferase subunit 2: cysD (KDW95_09815).
  L-Selenocystathionine => Selenohomocysteine. L-Selenocystathionine + H2O <=> Selenohomocysteine + Ammonia + Pyruvate (R04941, EC 4.4.1.13). Catalysed by cysteine-S-conjugate beta-lyase: KDW95_13540.
  Selenohomocysteine => L-Selenomethionine. Selenohomocysteine + 5-Methyltetrahydropteroyltri-L-glutamate <=> L-Selenomethionine + Tetrahydropteroyltri-L-glutamate (R09365, EC 2.1.1.13, 2.1.1.14). Catalysed by 5-methyltetrahydrofolate--homocysteine methyltransferase: metH (KDW95_03875); 5-methyltetrahydropteroyltriglutamate--homocysteine methyltransferase: metE (KDW95_01980).
  L-Selenomethionine => Selenomethionyl-tRNA(Met). ATP + L-Selenomethionine + tRNA(Met) <=> AMP + Diphosphate + Selenomethionyl-tRNA(Met) (R04773, EC 6.1.1.10). Catalysed by methionyl-tRNA synthetase: metG (KDW95_02145).
